Organism: Coccomyxa subellipsoidea C-169. PlantSEED functional roles with their genes and reactions; genes were assigned by protein similarity to curated Arabidopsis enzymes.

GTP cyclohydrolase I (EC 3.5.4.16) type 1
  genes: 18992
  H2O + GTP => Formate + H+ + 7,8-Dihydroneopterin 3'-triphosphate
Dihydroneopterin aldolase (EC 4.1.2.25)
  genes: 57423
  Dihydroneopterin <=> Glycolaldehyde + 6-hydroxymethyl dihydropterin
2-amino-4-hydroxy-6-hydroxymethyldihydropteridine pyrophosphokinase (EC 2.7.6.3)
  genes: 14477
  ATP + 6-hydroxymethyl dihydropterin <=> AMP + H+ + 2-Amino-4-hydroxy-6-hydroxymethyl-7-8-dihydropteridinediphosphate
Dihydropteroate synthase (EC 2.5.1.15)
  genes: 14477
  ABEE + 2-Amino-4-hydroxy-6-hydroxymethyl-7-8-dihydropteridinediphosphate => PPi + Dihydropteroate
Dihydrofolate synthase (EC 6.3.2.12)
  genes: 47836
  ATP + L-Glutamate + Dihydropteroate <=> ADP + Phosphate + H+ + Dihydrofolate
Dihydrofolate reductase (EC 1.5.1.3)
  genes: 37014
  NADP + Tetrahydrofolate <=> NADPH + H+ + Dihydrofolate
Folylpolyglutamate synthase (EC 6.3.2.17)
  genes: 43769
  ATP + L-Glutamate + Tetrahydrofolate <=> ADP + Phosphate + H+ + THF-L-glutamate
Methenyltetrahydrofolate cyclohydrolase (EC 3.5.4.9)
  genes: 26703
  H2O + 5-10-Methenyltetrahydrofolate <=> H+ + 10-Formyltetrahydrofolate
  H2O + CPD-5727 <=> FORMYL-THF-GLU-N
Formate--tetrahydrofolate ligase (EC 6.3.4.3)
  genes: 52184
  ATP + Formate + Tetrahydrofolate <=> ADP + Phosphate + 10-Formyltetrahydrofolate
  ADP + Phosphate + FORMYL-THF-GLU-N <=> ATP + Formate + THF-GLU-N
10-Formyltetrahydrofolate transport
  genes: 35450, 38018, 16147
  10-Formyltetrahydrofolate [inside] <=> 10-Formyltetrahydrofolate [outside]
Serine hydroxymethyltransferase (EC 2.1.2.1)
  genes: 59654, 65461
  H2O + Glycine + 5-10-Methylenetetrahydrofolate <=> L-Serine + Tetrahydrofolate
Tetrahydrofolate transport
  genes: 35450, 38018, 16147
  Tetrahydrofolate [inside] <=> Tetrahydrofolate [outside]
5,10-methenyltetrahydrofolate to 5-formyltetrahydrofolate hydrolase
  genes: 59654, 65461
  H2O + 5-10-Methenyltetrahydrofolate <=> H+ + 5-Formyltetrahydrofolate
5-Formyltetrahydrofolate transport
  genes: 35450, 38018, 16147
  5-Formyltetrahydrofolate [inside] <=> 5-Formyltetrahydrofolate [outside]
Aminodeoxychorismate lyase (EC 4.1.3.38)
  genes: 30869
  ADC => Pyruvate + H+ + ABEE
5-Methylenetetrahydrofolate transport
  genes: 35450, 38018, 16147
  5-10-Methylenetetrahydrofolate [inside] <=> 5-10-Methylenetetrahydrofolate [outside]
5-Methyltetrahydrofolate transport
  genes: 35450, 38018, 16147
  5-Methyltetrahydrofolate [inside] <=> 5-Methyltetrahydrofolate [outside]
5-Methylenyltetrahydrofolate transport
  genes: 35450, 38018, 16147
  5-10-Methenyltetrahydrofolate [inside] <=> 5-10-Methenyltetrahydrofolate [outside]

PlantSEED subsystem: Folate biosynthesis.
Class: Cofactors
MetaCyc pathways covered: folate polyglutamylation; 6-hydroxymethyl-dihydropterin diphosphate biosynthesis I; 4-aminobenzoate biosynthesis